xylan biosynthesis

Organism: Quercus lobata
Source: ValleyoakCyc enzyme list, placed on PMN pathways by enzyme name (computationally predicted pathway/genome database)

Steps:
1. UDP-α-D-xylose + a (1→4)-β-D-xylan => UDP + a (1→4)-β-D-xylan (EC 2.4.2.24; RXN-9104)
   enzyme: alpha-xylosyltransferase, encoded by QL06P008840, QL06P016068, QL06P016230, QL06P023762, QL06P040205, QL07P045192, QL08P003872, QL09P023773, QL11P056894, QL12P028739, QL12P029438, QL12P040267
2. UDP-α-D-glucuronate + a (1→4)-β-D-xylan => a glucuronoxylan + UDP (EC 2.4.1; RXN-9094)
   no enzyme is linked to this step in the database
3. UDP-β-L-arabinopyranose + a (1→4)-β-D-xylan => an arabinoxylan + UDP (EC 2.4.2; RXN-9093)
   no enzyme is linked to this step in the database
   follows step 1

Genes (12): QL06P008840, QL06P016068, QL06P016230, CSLD1, QL06P040205, IRX9, QL08P003872, QL09P023773, CSLD4, CSLD5, QL12P029438, IRX9-L

Identifier: PWY-5800
Pathway class: Secondary Cell Wall
Linked pathways: UDP-α-D-xylose -> UDP-α-D-xylose biosynthesis
Evidence in the reference record: experimental
References: PMID 17944810

Summary (from the reference record of this pathway):
Xylans are a major group of hemicellulose present in the plant cell wall especially in the secondary cell wall and considered to be the second most abundant biopolymer in the plant kingdom. They consist of an β-(1- 4) linked D-xylosyl back bone partially substituted on C2 or C3 position with α- linked L-arabinose or acetyl esters or 4-O-methyl D-glucuronate or D-glucuronate. The ratio and type of substitution vary from plant to plant and even between cell types with in the same plant. While the primary cell walls of dicot plants have α-D-glucuronate (GlcA) and/or 4-O-methyl-α-D-glucuronate (4-O-Me-GlcA) residues as at O-2 of one out of every 6 to 12 xylosyl residue, the xylans in primary walls of grasses have abundant α-L-arabinofuranosyl side chains attached through (1-3) and (1-2) linkages and have only a small amount of glucuronosyl side chains[PMID 11469588].
